Organism: Clavibacter phaseoli. Proteins placed by automatic annotation (unreviewed entries).

Sub-pathway: 2,5-dioxopentanoate from D-glucarate
Step 2 of 2: 5-dehydro-4-deoxyglucarate dehydratase (EC 4.2.1.41). Genes: ITJ42_14595 (A0A8I0SD48)
  5-dehydro-4-deoxy-D-glucarate + H(+) = 2,5-dioxopentanoate + CO2 + H2O [RHEA:24608]

Pathway: D-glucarate degradation (carbohydrate acid metabolism) in Clavibacter phaseoli.
